EMBL GEMs Citreimonas salinaria DSM 26880: Pyrimidine catabolism
Organism: Citreimonas salinaria DSM 26880
3 reactions and 2 genes.
The model file names no subsystems; reactions are grouped by the subsystem or pathway that their identifiers have in BiGG, VMH, KEGG or MetaCyc, so a group may be only a fragment of its pathway.

reaction | equation | compartment | EC | gene rule | PMID
Dihydropyrimidinase (5,6-dihydrouracil) | 5,6-dihydrouracil + H2O -> H+ + N-Carbamoyl-beta-alanine | cytosol | 3.5.2.2 | - | -
B-ureidopropionase | 2 H+ + H2O + N-Carbamoyl-beta-alanine -> Beta-Alanine + CO2 + Ammonium | cytosol | 3.5.1.6 | WP_089883870.1 | -
Dihydrouracil dehydrogenase (NADP) | 5,6-dihydrouracil + NADP+ <-> H+ + NADPH + Uracil | cytosol | 1.3.1.2 | WP_089883867.1 | -